Organism: Prasinoderma coloniale
Source: MapMan bin assignment (PLAZA 5.0)

Purines (29):
PRCOL_00003632, PRCOL_00006432, PRCOL_00002332, PRCOL_00001743, PRCOL_00001832, PRCOL_00005846, PRCOL_00005817, PRCOL_00005535, PRCOL_00002575, PRCOL_00006252, PRCOL_00006380, PRCOL_00005058, PRCOL_00006083, PRCOL_00005277, PRCOL_00000840, PRCOL_00001751, PRCOL_00003652, PRCOL_00006173, PRCOL_00001668, PRCOL_00000667, PRCOL_00003707, PRCOL_00001991, PRCOL_00000695, PRCOL_00001594, PRCOL_00001570,
PRCOL_00004243, PRCOL_00001419, PRCOL_00000487, PRCOL_00001493

Pyrimidines (17):
PRCOL_00000481 PRCOL_00000711 PRCOL_00000883 PRCOL_00001506 PRCOL_00001523 PRCOL_00001881 PRCOL_00002089 PRCOL_00003403 PRCOL_00003439 PRCOL_00003626 PRCOL_00003989 PRCOL_00004379 PRCOL_00005290 PRCOL_00005583 PRCOL_00005740 PRCOL_00006037 PRCOL_00006136

Deoxynucleotides (11):
PRCOL_00000024, PRCOL_00000724, PRCOL_00002276, PRCOL_00002439, PRCOL_00002559, PRCOL_00002657, PRCOL_00004007, PRCOL_00005076, PRCOL_00005819, PRCOL_00006137, PRCOL_00007080

MapMan bin: Nucleotide metabolism
Identifier: 6
Child terms with annotated genes: Nucleotide metabolism > purines (29); Nucleotide metabolism > pyrimidines (17); Nucleotide metabolism > deoxynucleotides (11)
